Biotin biosynthesis in Halalkalibacterium halodurans C-125

Class: Cofactor biosynthesis. Proteins placed by automatic annotation (unreviewed entries).

Sub-pathway: 7,8-diaminononanoate from 8-amino-7-oxononanoate (SAM route)
Step 1 of 1: adenosylmethionine--8-amino-7-oxononanoate transaminase (EC 2.6.1.62). Genes: bioA (BH0782, Q9KER7)
  (8S)-8-amino-7-oxononanoate + S-adenosyl-L-methionine = S-adenosyl-4-methylsulfanyl-2-oxobutanoate + (7R,8S)-7,8-diammoniononanoate [RHEA:16861]
